Trehalose biosynthesis in Tsukamurella pulmonis

Class: Glycan biosynthesis. Proteins placed by automatic annotation (unreviewed entries).

Member: trehalose-phosphatase (EC 3.1.3.12). Genes: SAMN04489765_0951 (A0A1H1C0F5)
  alpha,alpha-trehalose 6-phosphate + H2O = alpha,alpha-trehalose + phosphate [RHEA:23420]
Other members. Genes: SAMN04489765_2260 (A0A1H1ELC7)
